# Phenylalanine, tyrosine and tryptophan biosynthesis - Fructilactobacillus lindneri
KEGG pathway lle00400
Organism: Fructilactobacillus lindneri (Prokaryotes > Bacteria > Bacilli > Fructilactobacillus)
Derived from the reference map by orthology, which does not show that the pathway is active here.
Class: Metabolism > Amino acid metabolism

## Tryptophan biosynthesis, chorismate => tryptophan (module M00023, complete in this genome)
1. Chorismate => Anthranilate. Chorismate + Ammonia <=> Anthranilate + Pyruvate + H2O (R00985, EC 4.1.3.27). Catalysed by anthranilate synthase component I: AYR59_01110; anthranilate synthase component II: AYR59_01115. Alternatively: Chorismate + L-Glutamine <=> Anthranilate + Pyruvate + L-Glutamate (R00986, EC 4.1.3.27). Catalysed by anthranilate synthase component I: AYR59_01110; anthranilate synthase component II: AYR59_01115.
2. Anthranilate <=> N-(5-Phospho-D-ribosyl)anthranilate. N-(5-Phospho-D-ribosyl)anthranilate + Diphosphate <=> Anthranilate + 5-Phospho-alpha-D-ribose 1-diphosphate (R01073, EC 2.4.2.18). Catalysed by anthranilate phosphoribosyltransferase: AYR59_01105.
3. N-(5-Phospho-D-ribosyl)anthranilate <=> 1-(2-Carboxyphenylamino)-1-deoxy-D-ribulose 5-phosphate (R03509, EC 5.3.1.24). Catalysed by phosphoribosylanthranilate isomerase: AYR59_01095.
4. 1-(2-Carboxyphenylamino)-1-deoxy-D-ribulose 5-phosphate <=> Indoleglycerol phosphate. 1-(2-Carboxyphenylamino)-1-deoxy-D-ribulose 5-phosphate <=> Indoleglycerol phosphate + CO2 + H2O (R03508, EC 4.1.1.48). Catalysed by indole-3-glycerol phosphate synthase: AYR59_01100.
5. Indoleglycerol phosphate <=> L-Tryptophan. L-Serine + Indoleglycerol phosphate <=> L-Tryptophan + D-Glyceraldehyde 3-phosphate + H2O (R02722, EC 4.2.1.20). Catalysed by tryptophan synthase alpha chain: AYR59_01085; tryptophan synthase beta chain: AYR59_01090.

## Further reactions
Shikimate => Shikimate 3-phosphate. ATP + Shikimate <=> ADP + Shikimate 3-phosphate (R02412, EC 2.7.1.71). Catalysed by shikimate kinase: AYR59_01160.
Shikimate 3-phosphate <=> 5-O-(1-Carboxyvinyl)-3-phosphoshikimate. Phosphoenolpyruvate + Shikimate 3-phosphate <=> Orthophosphate + 5-O-(1-Carboxyvinyl)-3-phosphoshikimate (R03460, EC 2.5.1.19). Catalysed by 3-phosphoshikimate 1-carboxyvinyltransferase: AYR59_01170.
5-O-(1-Carboxyvinyl)-3-phosphoshikimate => Chorismate. 5-O-(1-Carboxyvinyl)-3-phosphoshikimate <=> Chorismate + Orthophosphate (R01714, EC 4.2.3.5). Catalysed by chorismate synthase: AYR59_01180.
Prephenate <=> 3-(4-Hydroxyphenyl)pyruvate. Prephenate + NAD+ <=> 3-(4-Hydroxyphenyl)pyruvate + CO2 + NADH + H+ (R01728, EC 1.3.1.12). Catalysed by prephenate dehydrogenase: AYR59_01165.
Indoleglycerol phosphate <=> Indole. Indoleglycerol phosphate <=> Indole + D-Glyceraldehyde 3-phosphate (R02340, EC 4.2.1.20). Catalysed by tryptophan synthase alpha chain: AYR59_01085; tryptophan synthase beta chain: AYR59_01090.
Indole => L-Tryptophan. L-Serine + Indole <=> L-Tryptophan + H2O (R00674, EC 4.2.1.20). Catalysed by tryptophan synthase alpha chain: AYR59_01085; tryptophan synthase beta chain: AYR59_01090.

## Modules complete in this genome
Tryptophan biosynthesis, chorismate => tryptophan (M00023)
